# Glyoxylate and dicarboxylate metabolism - Candidatus Steffania adelgidicola
KEGG pathway sade00630
Organism: Candidatus Steffania adelgidicola (Prokaryotes > Bacteria > other Gammaproteobacteria > Steffania)
Genes are placed on KEGG's reference pathway by orthology. The organism may not use every step.
Only part of this genome's gene assignments is listed here.
Class: Metabolism > Carbohydrate metabolism

Reactions:
Glycine => L-Serine. 5,10-Methylenetetrahydrofolate + Glycine + H2O <=> Tetrahydrofolate + L-Serine (R00945, EC 2.1.2.1). Catalysed by glycine hydroxymethyltransferase: glyA (GFK82_00440).
Glycine => Ammonia. Glycine + Tetrahydrofolate + NAD+ <=> 5,10-Methylenetetrahydrofolate + Ammonia + CO2 + NADH + H+ (R01221, EC 1.4.1.27). Catalysed by dihydrolipoyl dehydrogenase: lpdA (GFK82_00717).
Acetyl-CoA + Oxaloacetate <=> Citrate. Citrate + CoA <=> Acetyl-CoA + H2O + Oxaloacetate (R00351, EC 2.3.3.1). Catalysed by citrate synthase: gltA (GFK82_00546).
Citrate <=> cis-Aconitate. Citrate <=> cis-Aconitate + H2O (R01325, EC 4.2.1.3). Catalysed by aconitate hydratase 2 / 2-methylisocitrate dehydratase: acnB (GFK82_00176).
cis-Aconitate <=> Isocitrate. Isocitrate <=> cis-Aconitate + H2O (R01900, EC 4.2.1.3). Catalysed by aconitate hydratase 2 / 2-methylisocitrate dehydratase: acnB.
